Regulon: Manes.10G002200 targets
Species: Manihot esculenta
Database: PlantRegMap
Method: promoter scan with the factor's binding motif, no further support

Genes with the motif in their promoter (267):
Manes.01G005200, Manes.01G021300, Manes.01G032400, Manes.01G051100, Manes.01G064700, Manes.01G068400, Manes.01G070500, Manes.01G073400, Manes.01G080300, Manes.01G083700, Manes.01G092300, Manes.01G103400, Manes.01G113400, Manes.01G114400, Manes.01G115900, Manes.01G120900, Manes.01G129900, Manes.01G130700, Manes.01G133600, Manes.01G141000, Manes.01G141300, Manes.01G153900, Manes.01G163000, Manes.01G164600, Manes.01G179900,
Manes.01G183100, Manes.01G211900, Manes.01G215800, Manes.01G233500, Manes.01G241500, Manes.01G246700, Manes.02G002100, Manes.02G005400, Manes.02G005500, Manes.02G011100, Manes.02G011600, Manes.02G022900, Manes.02G023100, Manes.02G054500, Manes.02G056300, Manes.02G059400, Manes.02G071400, Manes.02G075400, Manes.02G083700, Manes.02G095000, Manes.02G107000, Manes.02G110500, Manes.02G112300, Manes.02G113400, Manes.02G141200,
Manes.02G188900, Manes.02G192700, Manes.02G204800, Manes.02G210600, Manes.02G220400, Manes.02G221300, Manes.03G013600, Manes.03G023500, Manes.03G028400, Manes.03G029200, Manes.03G034000, Manes.03G082800, Manes.03G121200, Manes.03G126200, Manes.03G126300, Manes.03G147000, Manes.03G150200, Manes.03G167100, Manes.03G204200, Manes.04G059100, Manes.04G066300, Manes.04G083600, Manes.04G101500, Manes.04G130900, Manes.04G147300,
Manes.04G150500, Manes.04G165900, Manes.05G002100, Manes.05G008400, Manes.05G011100, Manes.05G011200, Manes.05G025000, Manes.05G028400, Manes.05G031400, Manes.05G031900, Manes.05G038800, Manes.05G043700, Manes.05G057600, Manes.05G070600, Manes.05G099200, Manes.05G120700, Manes.05G133200, Manes.05G152100, Manes.05G152200, Manes.05G168400, Manes.05G175100, Manes.05G178800, Manes.05G182600, Manes.05G185700, Manes.05G194100,
Manes.05G196300, Manes.05G203000, Manes.06G012300, Manes.06G021000, Manes.06G023700, Manes.06G056500, Manes.06G061500, Manes.06G079200, Manes.06G108800, Manes.06G117500, Manes.06G128400, Manes.06G133900, Manes.06G135100, Manes.06G137400, Manes.06G146100, Manes.06G155300, Manes.06G156100, Manes.06G169200, Manes.07G002000, Manes.07G012800, Manes.07G034200, Manes.07G034300, Manes.07G077200, Manes.07G092100, Manes.07G095300,
Manes.07G116900, Manes.07G122300, Manes.07G138700, Manes.07G142600, Manes.08G011700, Manes.08G012000, Manes.08G017100, Manes.08G023700, Manes.08G043500, Manes.08G053000, Manes.08G054000, Manes.08G083600, Manes.08G084300, Manes.08G089100, Manes.08G114000, Manes.08G136600, Manes.08G141800, Manes.08G160900, Manes.08G163000, Manes.09G025400, Manes.09G027900, Manes.09G044500, Manes.09G057500, Manes.09G058000, Manes.09G151600,
Manes.09G157400, Manes.09G158500, Manes.10G003000, Manes.10G005900, Manes.10G021500, Manes.10G053100, Manes.10G053800, Manes.10G101700, Manes.10G112700, Manes.10G119600, Manes.10G120600, Manes.10G123300, Manes.10G127500, Manes.10G133700, Manes.10G134200, Manes.10G134300, Manes.10G134400, Manes.10G144000, Manes.11G000600, Manes.11G004300, Manes.11G009200, Manes.11G048900, Manes.11G061000, Manes.11G116000, Manes.11G118000,
Manes.11G121400, Manes.11G139700, Manes.11G146700, Manes.11G146800, Manes.11G156700, Manes.12G049300, Manes.12G082300, Manes.12G083900, Manes.12G086000, Manes.12G088300, Manes.12G091200, Manes.12G112200, Manes.12G120700, Manes.12G133800, Manes.12G136000, Manes.12G143600, Manes.13G031100, Manes.13G036100, Manes.13G050400, Manes.13G061800, Manes.13G079600, Manes.13G087800, Manes.13G103100, Manes.13G107500, Manes.13G124300,
Manes.13G132500, Manes.13G146400, Manes.13G150900, Manes.13G151000, Manes.14G027000, Manes.14G042900, Manes.14G043000, Manes.14G043100, Manes.14G046600, Manes.14G048400, Manes.14G068800, Manes.14G071200, Manes.14G088800, Manes.14G093600, Manes.14G103200, Manes.14G148500, Manes.14G161200, Manes.14G164900, Manes.14G172900, Manes.15G012600, Manes.15G016900, Manes.15G018500, Manes.15G019300, Manes.15G025400, Manes.15G025500,
Manes.15G030700, Manes.15G044400, Manes.15G045700, Manes.15G046500, Manes.15G067200, Manes.15G079200, Manes.15G092500, Manes.15G093600, Manes.15G120800, Manes.15G133600, Manes.15G143400, Manes.15G150600, Manes.15G151200, Manes.15G184500, Manes.16G020000, Manes.16G032000, Manes.16G102300, Manes.16G119000, Manes.16G125100, Manes.16G133000, Manes.17G009700, Manes.17G032100, Manes.17G033500, Manes.17G069200, Manes.17G077000,
Manes.17G080400, Manes.17G083500, Manes.17G086300, Manes.17G118900, Manes.18G007300, Manes.18G052200, Manes.18G074100, Manes.18G103800, Manes.18G105300, Manes.18G125400, Manes.18G136500, Manes.S013800, Manes.S024200, Manes.S034100, Manes.S058300, Manes.S105200, Manes.S105800
